Pathway: Peptidoglycan biosynthesis - Ehrlichia sennetsu
KEGG pathway nse00550
Organism: Ehrlichia sennetsu (Prokaryotes > Bacteria > Alphaproteobacteria > Ehrlichia)
Derived from the reference map by orthology, which does not show that the pathway is active here.
Class: Metabolism > Glycan biosynthesis and metabolism

Reactions:
UDP-N-acetyl-3-(1-carboxyvinyl)-D-glucosamine => UDP-N-acetylmuramate. UDP-N-acetylmuramate + NAD+ <=> UDP-N-acetyl-3-(1-carboxyvinyl)-D-glucosamine + NADH + H+ (R03191, EC 1.3.1.98). Catalysed by UDP-N-acetylmuramate dehydrogenase: NSE_0590.
UDP-N-acetylmuramoyl-L-alanyl-gamma-D-glutamyl-L-lysine + D-Alanyl-D-alanine => UDPMurNAc(oyl-L-Ala-D-gamma-Glu-L-Lys-D-Ala-D-Ala). ATP + UDP-N-acetylmuramoyl-L-alanyl-gamma-D-glutamyl-L-lysine + D-Alanyl-D-alanine <=> ADP + Orthophosphate + UDPMurNAc(oyl-L-Ala-D-gamma-Glu-L-Lys-D-Ala-D-Ala) (R04573, EC 6.3.2.10). Catalysed by UDP-N-acetylmuramoyl-tripeptide--D-alanyl-D-alanine ligase: NSE_0478.
UDP-N-acetylmuramoyl-L-alanyl-D-glutamate => UDP-N-acetylmuramoyl-L-alanyl-gamma-D-glutamyl-meso-2,6-diaminopimelate. ATP + UDP-N-acetylmuramoyl-L-alanyl-D-glutamate + meso-2,6-Diaminoheptanedioate <=> ADP + Orthophosphate + UDP-N-acetylmuramoyl-L-alanyl-gamma-D-glutamyl-meso-2,6-diaminopimelate (R02788, EC 6.3.2.13). Catalysed by UDP-N-acetylmuramoyl-L-alanyl-D-glutamate--2,6-diaminopimelate ligase: NSE_0245.
UDP-N-acetylmuramoyl-L-alanyl-gamma-D-glutamyl-meso-2,6-diaminopimelate + D-Alanyl-D-alanine => UDP-N-acetylmuramoyl-L-alanyl-D-glutamyl-6-carboxy-L-lysyl-D-alanyl-D-alanine. ATP + UDP-N-acetylmuramoyl-L-alanyl-gamma-D-glutamyl-meso-2,6-diaminopimelate + D-Alanyl-D-alanine <=> ADP + Orthophosphate + UDP-N-acetylmuramoyl-L-alanyl-D-glutamyl-6-carboxy-L-lysyl-D-alanyl-D-alanine (R04617, EC 6.3.2.10). Catalysed by UDP-N-acetylmuramoyl-tripeptide--D-alanyl-D-alanine ligase: NSE_0478.
UDP-N-acetyl-3-(1-carboxyvinyl)-D-glucosamine => UDP-N-acetylmuramate. UDP-N-acetylmuramate + NADP+ <=> UDP-N-acetyl-3-(1-carboxyvinyl)-D-glucosamine + NADPH + H+ (R03192, EC 1.3.1.98). Catalysed by UDP-N-acetylmuramate dehydrogenase: NSE_0590.
trans,trans-Farnesyl diphosphate => di-trans,poly-cis-Undecaprenyl diphosphate. trans,trans-Farnesyl diphosphate + 8 Isopentenyl diphosphate <=> di-trans,poly-cis-Undecaprenyl diphosphate + 8 Diphosphate (R06447, EC 2.5.1.31). Catalysed by undecaprenyl diphosphate synthase: uppS (NSE_0944).
